Solute transport > carrier-mediated transport > CDF superfamily > CaCA family > cation exchanger (NCL/EF-CAX)
Amborella trichopoda, MapMan bin assignment (PLAZA 5.0)

Identifier: 24.2.9.1.4
Parent bin: Solute transport > carrier-mediated transport > CDF superfamily > CaCA family

Genes assigned to this bin (1):
- ATR0602G194
